DUMP biosynthesis in Paraphotobacterium marinum

Class: Pyrimidine metabolism. Proteins placed by automatic annotation (unreviewed entries).

Sub-pathway: dUMP from dCTP (dUTP route)
Step 2 of 2: dUTP diphosphatase (EC 3.6.1.23). Genes: dut (CF386_02870, A0A220VD10)
  dUTP + H2O = dUMP + diphosphate + H(+) [RHEA:10248]
